Organism: Medicago truncatula
Source: PlantRegMap
Method: promoter scan with the factor's binding motif, no further support

Genes with the motif in their promoter (1152):
Medtr0001s0190, Medtr0005s0110, Medtr0005s0160, Medtr0006s0080, Medtr0007s0160, Medtr0007s0390, Medtr0009s0390, Medtr0012s0280, Medtr0013s0120, Medtr0015s0140, Medtr0017s0200, Medtr0019s0040, Medtr0020s0130, Medtr0021s0130, Medtr0027s0120, Medtr0028s0290, Medtr0030s0040, Medtr0030s0380, Medtr0034s0120, Medtr0036s0050, Medtr0037s0020, Medtr0039s0090, Medtr0048s0230, Medtr0050s0160, Medtr0072s0020,
Medtr0097s0010, Medtr0100s0120, Medtr0136s0030, Medtr0152s0090, Medtr0152s0100, Medtr0152s0130, Medtr0176s0050, Medtr0179s0050, Medtr0219s0010, Medtr0219s0070, Medtr0229s0020, Medtr0229s0030, Medtr0236s0020, Medtr0336s0030, Medtr0337s0020, Medtr0423s0020, Medtr0443s0060, Medtr0531s0020, Medtr0552s0020, Medtr0691s0020, Medtr0794s0010, Medtr1034s0010, Medtr1328s0010, Medtr1589s0010, Medtr1g004980,
Medtr1g007180, Medtr1g007440, Medtr1g007450, Medtr1g009640, Medtr1g009780, Medtr1g009920, Medtr1g011730, Medtr1g012160, Medtr1g012210, Medtr1g013340, Medtr1g013950, Medtr1g014250, Medtr1g014570, Medtr1g014590, Medtr1g015165, Medtr1g016210, Medtr1g017330, Medtr1g018590, Medtr1g019490, Medtr1g019550, Medtr1g021010, Medtr1g021020, Medtr1g021027, Medtr1g021610, Medtr1g022370,
Medtr1g023230, Medtr1g024165, Medtr1g024975, Medtr1g025720, Medtr1g025900, Medtr1g026190, Medtr1g026410, Medtr1g027660, Medtr1g027680, Medtr1g027710, Medtr1g028290, Medtr1g028560, Medtr1g028580, Medtr1g029010, Medtr1g032450, Medtr1g032580, Medtr1g033410, Medtr1g036490, Medtr1g037250, Medtr1g038960, Medtr1g040073, Medtr1g040077, Medtr1g040215, Medtr1g040355, Medtr1g040495,
Medtr1g041410, Medtr1g041790, Medtr1g043320, Medtr1g045060, Medtr1g045440, Medtr1g046580, Medtr1g047250, Medtr1g047960, Medtr1g049180, Medtr1g050670, Medtr1g050845, Medtr1g051205, Medtr1g053035, Medtr1g053255, Medtr1g053485, Medtr1g053685, Medtr1g053900, Medtr1g054325, Medtr1g054570, Medtr1g054635, Medtr1g054880, Medtr1g054885, Medtr1g056280, Medtr1g056550, Medtr1g056860,
Medtr1g057370, Medtr1g057420, Medtr1g058050, Medtr1g058260, Medtr1g060930, Medtr1g060940, Medtr1g061100, Medtr1g061590, Medtr1g063120, Medtr1g063180, Medtr1g063400, Medtr1g063410, Medtr1g064560, Medtr1g064710, Medtr1g066900, Medtr1g067650, Medtr1g068880, Medtr1g069240, Medtr1g069530, Medtr1g070330, Medtr1g070335, Medtr1g071330, Medtr1g071810, Medtr1g072500, Medtr1g073000,
Medtr1g073380, Medtr1g073590, Medtr1g075480, Medtr1g076580, Medtr1g076640, Medtr1g076930, Medtr1g076940, Medtr1g077780, Medtr1g079430, Medtr1g079900, Medtr1g081540, Medtr1g081740, Medtr1g081870, Medtr1g083120, Medtr1g083290, Medtr1g083370, Medtr1g083750, Medtr1g084740, Medtr1g085040, Medtr1g085160, Medtr1g085180, Medtr1g086030, Medtr1g086080, Medtr1g086150, Medtr1g086160,
Medtr1g090190, Medtr1g090670, Medtr1g090707, Medtr1g090773, Medtr1g092990, Medtr1g093140, Medtr1g093300, Medtr1g095900, Medtr1g096730, Medtr1g096980, Medtr1g098280, Medtr1g099320, Medtr1g099490, Medtr1g099870, Medtr1g100060, Medtr1g100145, Medtr1g101020, Medtr1g102760, Medtr1g102830, Medtr1g105020, Medtr1g105090, Medtr1g106020, Medtr1g106875, Medtr1g109310, Medtr1g109340,
Medtr1g110270, Medtr1g111350, Medtr1g111360, Medtr1g112520, Medtr1g112830, Medtr1g114010, Medtr1g115290, Medtr1g115515, Medtr1g115520, Medtr1g116080, Medtr1g116510, Medtr1g116900, Medtr2g005700, Medtr2g005730, Medtr2g006880, Medtr2g007260, Medtr2g007290, Medtr2g008360, Medtr2g009430, Medtr2g009670, Medtr2g010015, Medtr2g011270, Medtr2g012370, Medtr2g013210, Medtr2g014860,
Medtr2g014990, Medtr2g020210, Medtr2g020770, Medtr2g021640, Medtr2g022550, Medtr2g022890, Medtr2g023280, Medtr2g023500, Medtr2g024380, Medtr2g026425, Medtr2g026820, Medtr2g026920, Medtr2g027270, Medtr2g027560, Medtr2g029230, Medtr2g029945, Medtr2g030700, Medtr2g032100, Medtr2g032130, Medtr2g032735, Medtr2g033110, Medtr2g033830, Medtr2g033985, Medtr2g034200, Medtr2g035640,
Medtr2g035940, Medtr2g037250, Medtr2g037255, Medtr2g037770, Medtr2g038230, Medtr2g038675, Medtr2g041040, Medtr2g041180, Medtr2g041510, Medtr2g041610, Medtr2g041710, Medtr2g042163, Medtr2g042173, Medtr2g042183, Medtr2g042440, Medtr2g042540, Medtr2g043370, Medtr2g043380, Medtr2g044850, Medtr2g044880, Medtr2g045070, Medtr2g046300, Medtr2g047000, Medtr2g047818, Medtr2g047912,
Medtr2g048223, Medtr2g048620, Medtr2g056180, Medtr2g059200, Medtr2g059470, Medtr2g059780, Medtr2g061670, Medtr2g061890, Medtr2g063837, Medtr2g063873, Medtr2g064335, Medtr2g064810, Medtr2g065840, Medtr2g066980, Medtr2g072250, Medtr2g072470, Medtr2g072880, Medtr2g073480, Medtr2g073640, Medtr2g075880, Medtr2g075950, Medtr2g076990, Medtr2g078240, Medtr2g079960, Medtr2g080130,
Medtr2g080260, Medtr2g081040, Medtr2g082180, Medtr2g082930, Medtr2g083940, Medtr2g084400, Medtr2g084625, Medtr2g084630, Medtr2g086500, Medtr2g088140, Medtr2g088750, Medtr2g090555, Medtr2g090765, Medtr2g090960, Medtr2g094420, Medtr2g094427, Medtr2g094430, Medtr2g094750, Medtr2g095510, Medtr2g096080, Medtr2g096690, Medtr2g097410, Medtr2g097580, Medtr2g098560, Medtr2g098650,
Medtr2g099950, Medtr2g100540, Medtr2g101560, Medtr2g101970, Medtr2g102080, Medtr2g103070, Medtr2g103610, Medtr2g103950, Medtr2g105230, Medtr2g105360, Medtr2g436790, Medtr2g437490, Medtr2g437610, Medtr3g005080, Medtr3g006050, Medtr3g006350, Medtr3g007190, Medtr3g008920, Medtr3g011270, Medtr3g012200, Medtr3g014320, Medtr3g014430, Medtr3g016240, Medtr3g016320, Medtr3g019520,
Medtr3g019820, Medtr3g026150, Medtr3g027950, Medtr3g028340, Medtr3g028590, Medtr3g028700, Medtr3g030990, Medtr3g031070, Medtr3g032450, Medtr3g034670, Medtr3g041760, Medtr3g045040, Medtr3g045560, Medtr3g050340, Medtr3g050710, Medtr3g051190, Medtr3g054150, Medtr3g055455, Medtr3g055600, Medtr3g056320, Medtr3g056715, Medtr3g058320, Medtr3g058610, Medtr3g060790, Medtr3g061850,
Medtr3g062570, Medtr3g062960, Medtr3g064780, Medtr3g065890, Medtr3g069050, Medtr3g071510, Medtr3g073990, Medtr3g074230, Medtr3g074920, Medtr3g076770, Medtr3g077080, Medtr3g077600, Medtr3g077940, Medtr3g080670, Medtr3g081050, Medtr3g081370, Medtr3g082190, Medtr3g082700, Medtr3g082850, Medtr3g083570, Medtr3g084380, Medtr3g085280, Medtr3g085670, Medtr3g086020, Medtr3g086430,
Medtr3g088140, Medtr3g088250, Medtr3g088465, Medtr3g088475, Medtr3g088555, Medtr3g088740, Medtr3g088750, Medtr3g088780, Medtr3g088790, Medtr3g089977, Medtr3g090170, Medtr3g090860, Medtr3g093140, Medtr3g093440, Medtr3g095460, Medtr3g096500, Medtr3g098130, Medtr3g098160, Medtr3g098510, Medtr3g098820, Medtr3g098840, Medtr3g099500, Medtr3g099767, Medtr3g100230, Medtr3g100950,
Medtr3g101210, Medtr3g101490, Medtr3g101710, Medtr3g102800, Medtr3g103290, Medtr3g104100, Medtr3g104555, Medtr3g104810, Medtr3g104960, Medtr3g106960, Medtr3g107070, Medtr3g107420, Medtr3g107810, Medtr3g108520, Medtr3g108630, Medtr3g109620, Medtr3g109630, Medtr3g110115, Medtr3g110200, Medtr3g113100, Medtr3g115620, Medtr3g115900, Medtr3g117230, Medtr3g117320, Medtr3g117800,
Medtr3g415580, Medtr3g434780, Medtr3g435250, Medtr3g435290, Medtr3g435930, Medtr3g436230, Medtr3g437870, Medtr3g452360, Medtr3g456080, Medtr3g460700, Medtr3g462150, Medtr3g463720, Medtr3g463760, Medtr3g464490, Medtr3g464700, Medtr3g465280, Medtr3g465880, Medtr3g479620, Medtr3g498835, Medtr4g005880, Medtr4g006460, Medtr4g007440, Medtr4g007710, Medtr4g009690, Medtr4g009790,
Medtr4g013040, Medtr4g013090, Medtr4g014320, Medtr4g014750, Medtr4g015130, Medtr4g017830, Medtr4g019100, Medtr4g019720, Medtr4g021030, Medtr4g021033, Medtr4g021380, Medtr4g022490, Medtr4g022650, Medtr4g022950, Medtr4g023130, Medtr4g023920, Medtr4g025650, Medtr4g025690, Medtr4g025830, Medtr4g025850, Medtr4g026580, Medtr4g027440, Medtr4g029050, Medtr4g029550, Medtr4g031150,
Medtr4g031190, Medtr4g031770, Medtr4g031955, Medtr4g033145, Medtr4g033330, Medtr4g033395, Medtr4g036080, Medtr4g036260, Medtr4g036465, Medtr4g036590, Medtr4g039680, Medtr4g039720, Medtr4g040310, Medtr4g045767, Medtr4g050762, Medtr4g051340, Medtr4g051615, Medtr4g051638, Medtr4g052790, Medtr4g052950, Medtr4g053260, Medtr4g053520, Medtr4g055230, Medtr4g055833, Medtr4g056020,
Medtr4g056290, Medtr4g056420, Medtr4g056560, Medtr4g057575, Medtr4g058800, Medtr4g059020, Medtr4g059285, Medtr4g061300, Medtr4g062330, Medtr4g062340, Medtr4g063830, Medtr4g063905, Medtr4g065113, Medtr4g065220, Medtr4g066310, Medtr4g067290, Medtr4g067300, Medtr4g069420, Medtr4g070200, Medtr4g071730, Medtr4g072410, Medtr4g074120, Medtr4g074350, Medtr4g074990, Medtr4g075160,
Medtr4g076810, Medtr4g077707, Medtr4g077713, Medtr4g079380, Medtr4g079810, Medtr4g081380, Medtr4g081730, Medtr4g081780, Medtr4g082940, Medtr4g083070, Medtr4g083210, Medtr4g084050, Medtr4g084680, Medtr4g087240, Medtr4g088070, Medtr4g088080, Medtr4g088875, Medtr4g089100, Medtr4g091200, Medtr4g091250, Medtr4g092610, Medtr4g093140, Medtr4g093580, Medtr4g094455, Medtr4g094495,
Medtr4g094955, Medtr4g095032, Medtr4g095630, Medtr4g098650, Medtr4g099020, Medtr4g099200, Medtr4g100920, Medtr4g101170, Medtr4g101820, Medtr4g104980, Medtr4g107780, Medtr4g107990, Medtr4g108250, Medtr4g108820, Medtr4g108830, Medtr4g109150, Medtr4g112610, Medtr4g113090, Medtr4g113710, Medtr4g113960, Medtr4g114643, Medtr4g114980, Medtr4g115230, Medtr4g116880, Medtr4g117540,
Medtr4g118030, Medtr4g118590, Medtr4g120070, Medtr4g120760, Medtr4g123060, Medtr4g124080, Medtr4g124590, Medtr4g124595, Medtr4g124795, Medtr4g124850, Medtr4g126040, Medtr4g126080, Medtr4g128840, Medtr4g129420, Medtr4g130480, Medtr4g130820, Medtr4g132430, Medtr4g132540, Medtr4g133740, Medtr5g004980, Medtr5g006440, Medtr5g007630, Medtr5g008250, Medtr5g008430, Medtr5g008955,
Medtr5g009920, Medtr5g009960, Medtr5g010660, Medtr5g010850, Medtr5g011210, Medtr5g011820, Medtr5g012270, Medtr5g012920, Medtr5g013250, Medtr5g014250, Medtr5g018320, Medtr5g018510, Medtr5g020110, Medtr5g020880, Medtr5g021820, Medtr5g022750, Medtr5g022880, Medtr5g022960, Medtr5g023080, Medtr5g023480, Medtr5g024670, Medtr5g024770, Medtr5g025340, Medtr5g026073, Medtr5g026730,
Medtr5g027745, Medtr5g027790, Medtr5g028590, Medtr5g028850, Medtr5g029950, Medtr5g030340, Medtr5g030490, Medtr5g031270, Medtr5g032110, Medtr5g032780, Medtr5g032830, Medtr5g033470, Medtr5g033520, Medtr5g034270, Medtr5g034480, Medtr5g035700, Medtr5g035850, Medtr5g035980, Medtr5g036180, Medtr5g036290, Medtr5g036360, Medtr5g037590, Medtr5g038795, Medtr5g039130, Medtr5g039600,
Medtr5g040340, Medtr5g041300, Medtr5g041320, Medtr5g041330, Medtr5g042410, Medtr5g043230, Medtr5g043285, Medtr5g043710, Medtr5g046240, Medtr5g046945, Medtr5g047260, Medtr5g047670, Medtr5g049070, Medtr5g049510, Medtr5g053330, Medtr5g057640, Medtr5g058470, Medtr5g061460, Medtr5g061550, Medtr5g061560, Medtr5g061825, Medtr5g061880, Medtr5g062890, Medtr5g063480, Medtr5g063740,
Medtr5g063930, Medtr5g064180, Medtr5g065200, Medtr5g065490, Medtr5g065980, Medtr5g066430, Medtr5g067240, Medtr5g067460, Medtr5g069320, Medtr5g070100, Medtr5g070490, Medtr5g070610, Medtr5g071540, Medtr5g071780, Medtr5g073300, Medtr5g073470, Medtr5g073490, Medtr5g073830, Medtr5g076175, Medtr5g076380, Medtr5g077080, Medtr5g077710, Medtr5g077870, Medtr5g078340, Medtr5g079670,
Medtr5g080770, Medtr5g081160, Medtr5g081410, Medtr5g081970, Medtr5g082000, Medtr5g082130, Medtr5g082350, Medtr5g082470, Medtr5g082910, Medtr5g083150, Medtr5g083330, Medtr5g083980, Medtr5g085705, Medtr5g085790, Medtr5g086650, Medtr5g088350, Medtr5g088850, Medtr5g089090, Medtr5g089440, Medtr5g090690, Medtr5g091130, Medtr5g091260, Medtr5g091370, Medtr5g092220, Medtr5g092250,
Medtr5g092350, Medtr5g093220, Medtr5g093460, Medtr5g093530, Medtr5g093540, Medtr5g093590, Medtr5g093880, Medtr5g094180, Medtr5g094190, Medtr5g094370, Medtr5g094800, Medtr5g094810, Medtr5g094840, Medtr5g095220, Medtr5g095540, Medtr5g095660, Medtr5g096597, Medtr5g096700, Medtr5g097910, Medtr5g098090, Medtr5g098250, Medtr5g098280, Medtr5g098660, Medtr5g099130, Medtr5g464750,
Medtr5g464770, Medtr6g004380, Medtr6g004860, Medtr6g005670, Medtr6g006800, Medtr6g007180, Medtr6g007647, Medtr6g009150, Medtr6g011560, Medtr6g011820, Medtr6g012320, Medtr6g012660, Medtr6g013020, Medtr6g013130, Medtr6g014150, Medtr6g015250, Medtr6g015455, Medtr6g017165, Medtr6g018340, Medtr6g018650, Medtr6g021615, Medtr6g022460, Medtr6g023065, Medtr6g024085, Medtr6g024195,
Medtr6g025270, Medtr6g025320, Medtr6g027020, Medtr6g027120, Medtr6g027410, Medtr6g027590, Medtr6g027600, Medtr6g027790, Medtr6g027930, Medtr6g028110, Medtr6g029260, Medtr6g029420, Medtr6g033165, Medtr6g033215, Medtr6g033465, Medtr6g033540, Medtr6g034680, Medtr6g037680, Medtr6g037820, Medtr6g039370, Medtr6g039460, Medtr6g042090, Medtr6g043960, Medtr6g044000, Medtr6g044690,
Medtr6g053200, Medtr6g053270, Medtr6g054080, Medtr6g055180, Medtr6g057680, Medtr6g061560, Medtr6g071505, Medtr6g071985, Medtr6g072023, Medtr6g074880, Medtr6g076210, Medtr6g076220, Medtr6g077430, Medtr6g077740, Medtr6g077750, Medtr6g077950, Medtr6g078410, Medtr6g078860, Medtr6g079520, Medtr6g079810, Medtr6g081340, Medtr6g082820, Medtr6g082940, Medtr6g083000, Medtr6g083730,
Medtr6g083980, Medtr6g084150, Medtr6g084470, Medtr6g084940, Medtr6g086435, Medtr6g088460, Medtr6g088715, Medtr6g090280, Medtr6g092715, Medtr6g406390, Medtr6g445490, Medtr6g452480, Medtr6g463660, Medtr6g464160, Medtr6g477870, Medtr7g006370, Medtr7g007510, Medtr7g009070, Medtr7g009290, Medtr7g009710, Medtr7g010220, Medtr7g010290, Medtr7g010300, Medtr7g010440, Medtr7g011590,
Medtr7g013140, Medtr7g013600, Medtr7g016640, Medtr7g016800, Medtr7g016910, Medtr7g018420, Medtr7g020810, Medtr7g022750, Medtr7g022890, Medtr7g024760, Medtr7g026140, Medtr7g026215, Medtr7g026800, Medtr7g027120, Medtr7g032430, Medtr7g033040, Medtr7g034295, Medtr7g035290, Medtr7g037795, Medtr7g044770, Medtr7g046380, Medtr7g056243, Medtr7g056460, Medtr7g056530, Medtr7g056670,
Medtr7g056727, Medtr7g057110, Medtr7g057720, Medtr7g058720, Medtr7g060370, Medtr7g060770, Medtr7g062060, Medtr7g062100, Medtr7g062600, Medtr7g063090, Medtr7g063580, Medtr7g064780, Medtr7g066410, Medtr7g068140, Medtr7g068940, Medtr7g076260, Medtr7g076350, Medtr7g076520, Medtr7g077710, Medtr7g079295, Medtr7g080420, Medtr7g080550, Medtr7g081280, Medtr7g081340, Medtr7g082533,
Medtr7g083110, Medtr7g083330, Medtr7g083730, Medtr7g085340, Medtr7g085490, Medtr7g085800, Medtr7g087570, Medtr7g088040, Medtr7g088560, Medtr7g088980, Medtr7g089520, Medtr7g089530, Medtr7g090270, Medtr7g090310, Medtr7g090775, Medtr7g092090, Medtr7g092430, Medtr7g093320, Medtr7g094190, Medtr7g094230, Medtr7g096340, Medtr7g098320, Medtr7g098750, Medtr7g098760, Medtr7g099290,
Medtr7g100030, Medtr7g100322, Medtr7g100470, Medtr7g100600, Medtr7g101220, Medtr7g101810, Medtr7g102510, Medtr7g102990, Medtr7g104080, Medtr7g104170, Medtr7g104250, Medtr7g104280, Medtr7g104320, Medtr7g104630, Medtr7g104980, Medtr7g105000, Medtr7g105130, Medtr7g105660, Medtr7g105950, Medtr7g106240, Medtr7g106420, Medtr7g106690, Medtr7g106820, Medtr7g108150, Medtr7g108950,
Medtr7g109370, Medtr7g110380, Medtr7g110410, Medtr7g110790, Medtr7g110820, Medtr7g110920, Medtr7g112565, Medtr7g115530, Medtr7g407070, Medtr7g445570, Medtr7g451500, Medtr8g005060, Medtr8g007195, Medtr8g007235, Medtr8g007570, Medtr8g007670, Medtr8g009120, Medtr8g009270, Medtr8g009590, Medtr8g010090, Medtr8g011600, Medtr8g011950, Medtr8g012380, Medtr8g012390, Medtr8g012580,
Medtr8g012705, Medtr8g012745, Medtr8g012775, Medtr8g012785, Medtr8g013670, Medtr8g014240, Medtr8g014700, Medtr8g014860, Medtr8g015560, Medtr8g015790, Medtr8g016050, Medtr8g016260, Medtr8g016580, Medtr8g017100, Medtr8g019570, Medtr8g021120, Medtr8g022400, Medtr8g024100, Medtr8g024680, Medtr8g027180, Medtr8g027745, Medtr8g027895, Medtr8g027955, Medtr8g027970, Medtr8g028685,
Medtr8g028765, Medtr8g028880, Medtr8g028890, Medtr8g028920, Medtr8g030850, Medtr8g031250, Medtr8g031430, Medtr8g031900, Medtr8g032010, Medtr8g032590, Medtr8g032640, Medtr8g032690, Medtr8g033000, Medtr8g035990, Medtr8g037145, Medtr8g039720, Medtr8g039870, Medtr8g039990, Medtr8g040300, Medtr8g040680, Medtr8g040690, Medtr8g040910, Medtr8g041420, Medtr8g041650, Medtr8g041660,
Medtr8g042470, Medtr8g044940, Medtr8g045000, Medtr8g045010, Medtr8g045463, Medtr8g045470, Medtr8g045745, Medtr8g046140, Medtr8g051890, Medtr8g052205, Medtr8g056100, Medtr8g057703, Medtr8g059570, Medtr8g061890, Medtr8g062140, Medtr8g062550, Medtr8g063470, Medtr8g063480, Medtr8g066120, Medtr8g066720, Medtr8g067310, Medtr8g067490, Medtr8g067533, Medtr8g067980, Medtr8g068410,
Medtr8g068510, Medtr8g069380, Medtr8g069660, Medtr8g069790, Medtr8g069895, Medtr8g069905, Medtr8g069925, Medtr8g070045, Medtr8g072210, Medtr8g072220, Medtr8g073130, Medtr8g073140, Medtr8g074730, Medtr8g074920, Medtr8g075130, Medtr8g075195, Medtr8g076840, Medtr8g078100, Medtr8g078240, Medtr8g078710, Medtr8g078930, Medtr8g079580, Medtr8g079900, Medtr8g080700, Medtr8g086300,
Medtr8g087130, Medtr8g087570, Medtr8g088330, Medtr8g088410, Medtr8g088560, Medtr8g088960, Medtr8g089900, Medtr8g091650, Medtr8g091710, Medtr8g092650, Medtr8g093280, Medtr8g094290, Medtr8g094590, Medtr8g095080, Medtr8g095090, Medtr8g095410, Medtr8g095560, Medtr8g096410, Medtr8g097100, Medtr8g097260, Medtr8g098230, Medtr8g099320, Medtr8g099325, Medtr8g099760, Medtr8g099810,
Medtr8g099900, Medtr8g100125, Medtr8g101600, Medtr8g102040, Medtr8g103350, Medtr8g103420, Medtr8g104410, Medtr8g104970, Medtr8g105030, Medtr8g105820, Medtr8g105910, Medtr8g105920, Medtr8g106980, Medtr8g107060, Medtr8g432470, Medtr8g442360, Medtr8g446720, Medtr8g464010, Medtr8g465970, Medtr8g466730, Medtr8g468050, Medtr8g468430, Medtr8g468450, Medtr8g468860, Medtr8g469150,
Medtr8g469510, Medtr8g469790

Regulon: Medtr1g015140 targets
